Dimethylallyl diphosphate biosynthesis in Fictibacillus enclensis

Class: Isoprenoid biosynthesis. Proteins placed by automatic annotation (unreviewed entries).

Sub-pathway: dimethylallyl diphosphate from (2E)-4-hydroxy-3-methylbutenyl diphosphate
Step 1 of 1: 4-hydroxy-3-methylbut-2-enyl diphosphate reductase (EC 1.17.7.4). Genes: ispH (AS030_09945, A0A0V8JFF2)
  isopentenyl diphosphate + 2 oxidized [2Fe-2S]-[ferredoxin] + H2O = (2E)-4-hydroxy-3-methylbut-2-enyl diphosphate + 2 reduced [2Fe-2S]-[ferredoxin] + 2 H(+) [RHEA:24488]
  dimethylallyl diphosphate + 2 oxidized [2Fe-2S]-[ferredoxin] + H2O = (2E)-4-hydroxy-3-methylbut-2-enyl diphosphate + 2 reduced [2Fe-2S]-[ferredoxin] + 2 H(+) [RHEA:24825]
